N-acetylneuraminate degradation in Devosia riboflavina

Class: Amino-sugar metabolism. Proteins placed by automatic annotation (unreviewed entries).

Sub-pathway: D-fructose 6-phosphate from N-acetylneuraminate
Step 3 of 5: N-acylglucosamine-6-phosphate 2-epimerase (EC 5.1.3.9). Genes: JP75_04550 (A0A087M5T3)
  an N-acyl-D-glucosamine 6-phosphate = an N-acyl-D-mannosamine 6-phosphate [RHEA:23932]
Step 3 of 5: N-acylglucosamine-6-phosphate 2-epimerase (EC 5.1.3.9); N-acylmannosamine kinase (EC 2.7.1.60). Genes: nanE (JP75_00665, A0A087M750)
  an N-acyl-D-glucosamine 6-phosphate = an N-acyl-D-mannosamine 6-phosphate [RHEA:23932]
  an N-acyl-D-mannosamine + ATP = an N-acyl-D-mannosamine 6-phosphate + ADP + H(+) [RHEA:23832]
